# Photosynthesis > photophosphorylation > chlororespiration > NADH dehydrogenase-like (NDH) complex > electron donor-binding subcomplex E > component NdhV

Organism: Zoysia japonica ssp. nagirizaki
Source: MapMan bin assignment (PLAZA 5.0)

Genes assigned to this bin (2):
- Zjn_sc00044.1.g01450.1.sm.mk
- Zjn_sc00001.1.g04050.1.sm.mkhc

Identifier: 1.1.8.1.5.4
Parent bin: Photosynthesis > photophosphorylation > chlororespiration > NADH dehydrogenase-like (NDH) complex > electron donor-binding subcomplex E
